S-adenosyl-L-methionine biosynthesis in Zootermopsis nevadensis

Class: Amino-acid biosynthesis. Proteins placed by automatic annotation (unreviewed entries).

Sub-pathway: S-adenosyl-L-methionine from L-methionine
Step 1 of 1: methionine adenosyltransferase (EC 2.5.1.6). Genes: L798_10325 (A0A067R1V0)
  L-methionine + ATP + H2O = S-adenosyl-L-methionine + phosphate + diphosphate [RHEA:21080]

Not placed at a step:
Other members. Genes: L798_08479 (A0A067RCF8)
